Organism: Sander lucioperca. Proteins placed by automatic annotation (unreviewed entries).

Sub-pathway: (S)-allantoin from urate
Step 1 of 3: factor independent urate hydroxylase (EC 1.7.3.3). Genes: uox (A0A8D0ARK9)
  urate + O2 + H2O = 5-hydroxyisourate + H2O2 [RHEA:21368]
Step 3 of 3: 2-oxo-4-hydroxy-4-carboxy-5-ureidoimidazoline decarboxylase (EC 4.1.1.97). Genes: urad (A0A8D0A3H2)
  5-hydroxy-2-oxo-4-ureido-2,5-dihydro-1H-imidazole-5-carboxylate + H(+) = (S)-allantoin + CO2 [RHEA:26301]

Pathway: urate degradation (purine metabolism) in Sander lucioperca.
